Pathway: Pyruvate metabolism - Desulfovibrio ferrophilus
KEGG pathway dfl00620
Organism: Desulfovibrio ferrophilus (Prokaryotes > Bacteria > Thermodesulfobacteriota > Desulfovibrio)
Genes are placed on KEGG's reference pathway by orthology. The organism may not use every step.
Class: Metabolism > Carbohydrate metabolism

Pyruvate oxidation, pyruvate => acetyl-CoA (module M00307, complete in this genome)
1) Pyruvate + Thiamin diphosphate => 2-(alpha-Hydroxyethyl)thiamine diphosphate. Reaction R00014. No gene is listed for this step.
2) 2-(alpha-Hydroxyethyl)thiamine diphosphate + Enzyme N6-(lipoyl)lysine => [Dihydrolipoyllysine-residue acetyltransferase] S-acetyldihydrolipoyllysine + Thiamin diphosphate. Reaction R03270. No gene is listed for this step.
3) [Dihydrolipoyllysine-residue acetyltransferase] S-acetyldihydrolipoyllysine <=> Acetyl-CoA + Enzyme N6-(dihydrolipoyl)lysine. Reaction R02569. No gene is listed for this step.
Alternative to steps 1-3: Pyruvate => Acetyl-CoA. Pyruvate + CoA + NAD+ <=> Acetyl-CoA + CO2 + NADH + H+ (R00209, EC 1.2.1.104). Catalysed by dihydrolipoyl dehydrogenase: DFE_1602. Alternatively: 2 Reduced ferredoxin + Acetyl-CoA + CO2 + 2 H+ <=> 2 Oxidized ferredoxin + Pyruvate + CoA (R01196, EC 1.2.7.1, 1.2.7.11). Catalysed by 2-oxoglutarate/2-oxoacid ferredoxin oxidoreductase subunit alpha: DFE_0177, DFE_1153, DFE_1783, DFE_2666; 2-oxoglutarate/2-oxoacid ferredoxin oxidoreductase subunit beta: DFE_0176, DFE_1152, DFE_1782, DFE_2667; pyruvate-ferredoxin/flavodoxin oxidoreductase: DFE_3289. Alternatively: Pyruvate + CoA + Oxidized flavodoxin <=> Acetyl-CoA + CO2 + Reduced flavodoxin (R10866, EC 1.2.8.1). Catalysed by pyruvate-ferredoxin/flavodoxin oxidoreductase: DFE_3289.
4) Enzyme N6-(dihydrolipoyl)lysine <=> Enzyme N6-(lipoyl)lysine. Enzyme N6-(dihydrolipoyl)lysine + NAD+ <=> Enzyme N6-(lipoyl)lysine + NADH + H+ (R07618, EC 1.8.1.4). Catalysed by dihydrolipoyl dehydrogenase: DFE_1602.

Phosphate acetyltransferase-acetate kinase pathway, acetyl-CoA => acetate (module M00579, complete in this genome)
1) Acetyl-CoA <=> Acetyl phosphate. Acetyl-CoA + Orthophosphate <=> CoA + Acetyl phosphate (R00230, EC 2.3.1.8). Catalysed by phosphate acetyltransferase: DFE_3293.
2) Acetyl phosphate <=> Acetate. ATP + Acetate <=> ADP + Acetyl phosphate (R00315, EC 2.7.2.1). Catalysed by acetate kinase: DFE_3294.

Further reactions
(S)-Malate <=> Pyruvate + CO2. (S)-Malate + NADP+ <=> Pyruvate + CO2 + NADPH + H+ (R00216, EC 1.1.1.40). Catalysed by malate dehydrogenase (oxaloacetate-decarboxylating)(NADP+): DFE_0599.
Pyruvate <=> Phosphoenolpyruvate. ATP + Pyruvate + H2O <=> AMP + Phosphoenolpyruvate + Orthophosphate (R00199, EC 2.7.9.2). Catalysed by pyruvate, water dikinase: DFE_1094, DFE_1430, DFE_2349, DFE_3103.
Phosphoenolpyruvate => Pyruvate. ATP + Pyruvate <=> ADP + Phosphoenolpyruvate (R00200, EC 2.7.1.40). Catalysed by pyruvate kinase: DFE_3329.
Acetyl phosphate => Acetate. Acetyl phosphate + H2O <=> Acetate + Orthophosphate (R00317, EC 3.6.1.7). Catalysed by acylphosphatase: DFE_2233.
Acetate <=> Acetyl-CoA. ATP + Acetate + CoA <=> ADP + Acetyl-CoA + Orthophosphate (R00229, EC 6.2.1.13). Catalysed by acetate---CoA ligase (ADP-forming): DFE_1779, DFE_2169.
Acetate <=> Acetyl adenylate. ATP + Acetate <=> Diphosphate + Acetyl adenylate (R00316, EC 6.2.1.1). Catalysed by acetyl-CoA synthetase: DFE_2279, DFE_2628.
Acetyl adenylate <=> Acetyl-CoA. Acetyl adenylate + CoA <=> AMP + Acetyl-CoA (R00236, EC 6.2.1.1). Catalysed by acetyl-CoA synthetase: DFE_2279, DFE_2628.
Acetyl-CoA => (R)-2-Hydroxybutane-1,2,4-tricarboxylate. Acetyl-CoA + H2O + 2-Oxoglutarate <=> (R)-2-Hydroxybutane-1,2,4-tricarboxylate + CoA (R00271, EC 2.3.3.14). Catalysed by homocitrate synthase NifV: DFE_1493.
Pyruvate => Oxaloacetate. ATP + Pyruvate + HCO3- <=> ADP + Orthophosphate + Oxaloacetate (R00344, EC 6.4.1.1). Catalysed by pyruvate carboxylase: DFE_1095.
Acetyl-CoA => Malonyl-CoA. ATP + Acetyl-CoA + HCO3- <=> ADP + Orthophosphate + Malonyl-CoA (R00742, EC 6.4.1.2). Catalysed by acetyl-CoA carboxylase carboxyl transferase subunit alpha: accD (DFE_1374).
Acetyl-CoA => alpha-Isopropylmalate. alpha-Isopropylmalate + CoA <=> Acetyl-CoA + 3-Methyl-2-oxobutanoic acid + H2O (R01213, EC 2.3.3.13). Catalysed by 2-isopropylmalate synthase: DFE_0880, DFE_1550.
(R)-Lactate => Pyruvate. (R)-Lactate + Acceptor <=> Pyruvate + Reduced acceptor (R00297, EC 1.1.99.6). Catalysed by D-lactate dehydrogenase: DFE_3147.
Phosphoenolpyruvate => Pyruvate. Nucleoside triphosphate + Pyruvate <=> NDP + Phosphoenolpyruvate (R02320, EC 2.7.1.40). Catalysed by pyruvate kinase: DFE_3329.
(S)-Malate <=> Fumarate. (S)-Malate <=> Fumarate + H2O (R01082, EC 4.2.1.2). Catalysed by fumarate hydratase subunit alpha: DFE_0592; fumarate hydratase subunit beta: DFE_0593; fumarate hydratase, class II: fumC (DFE_0313).
Fumarate => Succinate. Quinone + Succinate <=> Hydroquinone + Fumarate (R02164, EC 1.3.5.1). Catalysed by succinate dehydrogenase flavoprotein subunit: frdA (DFE_0590); succinate dehydrogenase iron-sulfur subunit: DFE_0591; succinate dehydrogenase subunit C: DFE_0589.
(R)-S-Lactoylglutathione => (R)-Lactate. (R)-S-Lactoylglutathione + H2O <=> Glutathione + (R)-Lactate (R01736, EC 3.1.2.6). Catalysed by hydroxyacylglutathione hydrolase: DFE_3235.

Other genes on the map
acsA2 (DFE_2450): acetyl-coenzyme

Modules complete in this genome
Phosphate acetyltransferase-acetate kinase pathway, acetyl-CoA => acetate (M00579)
Pyruvate oxidation, pyruvate => acetyl-CoA (M00307)
